MapMan bin: Multi-process regulation > G-protein-dependent signalling > regulatory protein *(RGS1)
Species: Solanum tuberosum
Database: MapMan bin assignment (Mercator4 v7, UniTato)
Identifier: 27.9.3
Parent bin: Multi-process regulation > G-protein-dependent signalling

Genes assigned to this bin (2):
- Soltu.DM.05G010430
- Soltu.DM.05G010440
